# Amino acid metabolism > degradation > gamma-aminobutyrate (GABA) > gamma-aminobutyric acid pyruvate transaminase

Organism: Hordeum vulgare
Source: MapMan bin assignment (PLAZA 5.0)

Genes assigned to this bin (2):
- Horvu_MOREX_2H01G605600
- Horvu_MOREX_7H01G477500

Identifier: 4.2.2.1
Parent bin: Amino acid metabolism > degradation > gamma-aminobutyrate (GABA)
